GMP biosynthesis in Pseudidiomarina sediminum

Class: Purine metabolism. Proteins placed by automatic annotation (unreviewed entries).

Sub-pathway: GMP from XMP (L-Gln route)
Step 1 of 1: GMP synthase (glutamine-hydrolyzing) (EC 6.3.5.2). Genes: guaA (CWI80_11610, A0A432Z0Z3)
  XMP + L-glutamine + ATP + H2O = GMP + L-glutamate + AMP + diphosphate + 2 H(+) [RHEA:11680]
